# Protein biosynthesis > ribosome biogenesis > large ribosomal subunit (LSU) > LSU proteome > component RPL3

Organism: Triticum dicoccoides
Source: MapMan bin assignment (PLAZA 5.0)

Genes assigned to this bin (4):
- LOC119308121 (60S ribosomal protein L3)
- LOC119300751 (60S ribosomal protein L3-like)
- LOC119286405 (60S ribosomal protein L3-like)
- LOC119295402 (60S ribosomal protein L3-like)

Identifier: 17.1.2.1.1
Parent bin: Protein biosynthesis > ribosome biogenesis > large ribosomal subunit (LSU) > LSU proteome
